D-glucarate degradation in Paraburkholderia xenovorans LB400

Class: Carbohydrate acid metabolism. Proteins placed by automatic annotation (unreviewed entries).

Sub-pathway: 2,5-dioxopentanoate from D-glucarate
Step 1 of 2: glucarate dehydratase (EC 4.2.1.40). Genes: Bxe_B0539 (Q13KI0)
  D-glucarate = 5-dehydro-4-deoxy-D-glucarate + H2O [RHEA:14573]
Step 2 of 2: 5-dehydro-4-deoxyglucarate dehydratase (EC 4.2.1.41). Genes: Bxe_B1802 (Q13P23)
  5-dehydro-4-deoxy-D-glucarate + H(+) = 2,5-dioxopentanoate + CO2 + H2O [RHEA:24608]
